# Chromatin organisation > DNA methylation > RNA-directed DNA methylation (RdDM) pathway > siRNA-integrating factor (AGO)

Organism: Anthoceros agrestis
Source: MapMan bin assignment (PLAZA 5.0)

Genes assigned to this bin (1):
- AagrBONN_evm.TU.Sc2ySwM_344.4598

Identifier: 12.5.1.13
Parent bin: Chromatin organisation > DNA methylation > RNA-directed DNA methylation (RdDM) pathway
